Secondary metabolism > terpenoids > terpenoid synthesis > carotenoid metabolism > CrtISO carotenoid isomerase
Cyanidioschyzon merolae, MapMan bin assignment (Mercator4 X4, Ensembl Plants 39)

Identifier: 9.1.3.4.7
Parent bin: Secondary metabolism > terpenoids > terpenoid synthesis > carotenoid metabolism

Genes assigned to this bin (1):
- CYME_CMN268C (probable carotenoid cis-trans isomerase, CrtH)
